Pathway: Terpenoid backbone biosynthesis - Neorickettsia risticii
KEGG pathway nri00900
Organism: Neorickettsia risticii (Prokaryotes > Bacteria > Alphaproteobacteria > Neorickettsia)
Projected from a reference pathway through KEGG orthologs, so not all of it need apply to this organism.
Class: Metabolism > Metabolism of terpenoids and polyketides

## C5 isoprenoid biosynthesis, non-mevalonate pathway (module M00096, partly present)
1) D-Glyceraldehyde 3-phosphate + Pyruvate <=> 1-Deoxy-D-xylulose 5-phosphate. Reaction R05636. No gene is listed for this step.
2) 1-Deoxy-D-xylulose 5-phosphate => 2-C-Methyl-D-erythritol 4-phosphate. 2-C-Methyl-D-erythritol 4-phosphate + NADP+ <=> 1-Deoxy-D-xylulose 5-phosphate + NADPH + H+ (R05688, EC 1.1.1.267). Catalysed by 1-deoxy-D-xylulose-5-phosphate reductoisomerase: dxr (NRI_0419).
3) 2-C-Methyl-D-erythritol 4-phosphate => 4-(Cytidine 5'-diphospho)-2-C-methyl-D-erythritol. 2-C-Methyl-D-erythritol 4-phosphate + CTP <=> 4-(Cytidine 5'-diphospho)-2-C-methyl-D-erythritol + Diphosphate (R05633, EC 2.7.7.60). Catalysed by 2-C-methyl-D-erythritol 4-phosphate cytidylyltransferase: ispD (NRI_0173).
4) 4-(Cytidine 5'-diphospho)-2-C-methyl-D-erythritol => 2-Phospho-4-(cytidine 5'-diphospho)-2-C-methyl-D-erythritol. 4-(Cytidine 5'-diphospho)-2-C-methyl-D-erythritol + ATP <=> 2-Phospho-4-(cytidine 5'-diphospho)-2-C-methyl-D-erythritol + ADP (R05634, EC 2.7.1.148). Catalysed by 4-diphosphocytidyl-2-C-methyl-D-erythritol kinase: ispE (NRI_0697).
5) 2-Phospho-4-(cytidine 5'-diphospho)-2-C-methyl-D-erythritol => 2-C-Methyl-D-erythritol 2,4-cyclodiphosphate. 2-Phospho-4-(cytidine 5'-diphospho)-2-C-methyl-D-erythritol <=> 2-C-Methyl-D-erythritol 2,4-cyclodiphosphate + CMP (R05637, EC 4.6.1.12). Catalysed by 2-C-methyl-D-erythritol 2,4-cyclodiphosphate synthase: ispF (NRI_0136).
6) 2-C-Methyl-D-erythritol 2,4-cyclodiphosphate => 1-Hydroxy-2-methyl-2-butenyl 4-diphosphate. 2-C-Methyl-D-erythritol 2,4-cyclodiphosphate + 2 Reduced ferredoxin <=> 1-Hydroxy-2-methyl-2-butenyl 4-diphosphate + H2O + 2 Oxidized ferredoxin (R08689, EC 1.17.7.1). Catalysed by (E)-4-hydroxy-3-methylbut-2-enyl-diphosphate synthase: ispG (NRI_0766). Alternatively: 1-Hydroxy-2-methyl-2-butenyl 4-diphosphate + H2O + Oxidized flavodoxin <=> 2-C-Methyl-D-erythritol 2,4-cyclodiphosphate + Reduced flavodoxin (R10859, EC 1.17.7.3). Catalysed by (E)-4-hydroxy-3-methylbut-2-enyl-diphosphate synthase: ispG.
7) 1-Hydroxy-2-methyl-2-butenyl 4-diphosphate => Isopentenyl diphosphate. 1-Hydroxy-2-methyl-2-butenyl 4-diphosphate + 2 Reduced ferredoxin + 2 H+ <=> Isopentenyl diphosphate + 2 Oxidized ferredoxin + H2O (R05884, EC 1.17.7.4). Catalysed by 4-hydroxy-3-methylbut-2-en-1-yl diphosphate reductase: ispH (NRI_0412).
8) Isopentenyl diphosphate <=> Dimethylallyl diphosphate. Reaction R01123. No gene is listed for this step.

## C10-C20 isoprenoid biosynthesis, bacteria (module M00364, partly present)
1) Dimethylallyl diphosphate + Isopentenyl diphosphate => Geranyl diphosphate. Dimethylallyl diphosphate + Isopentenyl diphosphate <=> Diphosphate + Geranyl diphosphate (R01658, EC 2.5.1.1). Catalysed by farnesyl diphosphate synthase: ispA (NRI_0671).
2) Geranyl diphosphate + Isopentenyl diphosphate => trans,trans-Farnesyl diphosphate. Geranyl diphosphate + Isopentenyl diphosphate <=> Diphosphate + trans,trans-Farnesyl diphosphate (R02003, EC 2.5.1.10). Catalysed by farnesyl diphosphate synthase: ispA.
3) trans,trans-Farnesyl diphosphate + Isopentenyl diphosphate => Geranylgeranyl diphosphate. Reaction R02061. No gene is listed for this step.

## Further reactions
  1-Hydroxy-2-methyl-2-butenyl 4-diphosphate => Dimethylallyl diphosphate. Dimethylallyl diphosphate + 2 Oxidized ferredoxin + H2O <=> 1-Hydroxy-2-methyl-2-butenyl 4-diphosphate + 2 Reduced ferredoxin + 2 H+ (R08210, EC 1.17.7.4). Catalysed by 4-hydroxy-3-methylbut-2-en-1-yl diphosphate reductase: ispH.
  trans,trans-Farnesyl diphosphate => di-trans,poly-cis-Undecaprenyl diphosphate. trans,trans-Farnesyl diphosphate + 8 Isopentenyl diphosphate <=> di-trans,poly-cis-Undecaprenyl diphosphate + 8 Diphosphate (R06447, EC 2.5.1.31). Catalysed by undecaprenyl diphosphate synthase: uppS (NRI_0903).
  trans,trans-Farnesyl diphosphate => all-trans-Octaprenyl diphosphate. trans,trans-Farnesyl diphosphate + 5 Isopentenyl diphosphate <=> all-trans-Octaprenyl diphosphate + 5 Diphosphate (R09248, EC 2.5.1.90). Catalysed by octaprenyl-diphosphate synthase: NRI_0231.
